Selenocysteinyl-tRNA(Sec) biosynthesis in Pararobbsia silviterrae

Class: Aminoacyl-tRNA biosynthesis. Proteins placed by automatic annotation (unreviewed entries).

Sub-pathway: L-seryl-tRNA(Sec) from L-serine and tRNA(Sec)
Step 1 of 1: serine--tRNA ligase (EC 6.1.1.11). Genes: serS (D7S86_09995, A0A494Y1T2)
  tRNA(Sec) + L-serine + ATP = L-seryl-tRNA(Sec) + AMP + diphosphate + H(+) [RHEA:42580]
  tRNA(Ser) + L-serine + ATP = L-seryl-tRNA(Ser) + AMP + diphosphate + H(+) [RHEA:12292]

Sub-pathway: selenocysteinyl-tRNA(Sec) from L-seryl-tRNA(Sec) (bacterial route)
Step 1 of 1: L-seryl-tRNA(Sec) selenium transferase (EC 2.9.1.1). Genes: selA (D7S86_24040, A0A494XDN0)
  L-seryl-tRNA(Sec) + selenophosphate + H(+) = L-selenocysteinyl-tRNA(Sec) + phosphate [RHEA:22728]
